Oxidoreductases: acting on reduced flavodoxin as donor (EC 1.19) in the metabolic network bigg_iYL1228 of Klebsiella pneumoniae subsp. pneumoniae (strain ATCC 700721 / MGH 78578)

- Flavodoxin reductase (NADPH) (FLDR): NADPH + Flavodoxin (oxidized) - obsolete => NADP(+) + Flavodoxin (reduced) - obsolete [cytoplasm]. Genes: (KPN_00707 and KPN_04002) or (KPN_03323 and KPN_04002). EC 1.19.1.1
